A KEGG organism pathway
Organism: Fusobacterium pseudoperiodonticum (Prokaryotes > Bacteria > Fusobacteriota > Fusobacterium)
Projected from a reference pathway through KEGG orthologs, so not all of it need apply to this organism.

Reactions
  Acetyl-CoA => Acetoacetyl-CoA. 2 Acetyl-CoA <=> CoA + Acetoacetyl-CoA (R00238, EC 2.3.1.9). Catalysed by acetyl-CoA C-acetyltransferase: CTM68_09205.
  L-Glutamate => L-threo-3-Methylaspartate. L-threo-3-Methylaspartate <=> L-Glutamate (R00262, EC 5.4.99.1). Catalysed by methylaspartate mutase sigma subunit: CTM68_06800; methylaspartate mutase epsilon subunit: CTM68_06790.
  L-Glutamate => L-Glutamine. ATP + L-Glutamate + Ammonia <=> ADP + Orthophosphate + L-Glutamine (R00253, EC 6.3.1.2). Catalysed by glutamine synthetase: CTM68_07970.
  Ethylene glycol <=> Glycolaldehyde. Ethylene glycol + NAD+ <=> Glycolaldehyde + NADH + H+ (R01781, EC 1.1.1.77). Catalysed by lactaldehyde reductase: CTM68_03905.

The pathway described above: Glyoxylate and dicarboxylate metabolism - Fusobacterium pseudoperiodonticum
KEGG pathway fpd00630
Class: Metabolism > Carbohydrate metabolism
